# Shigellosis - Desmodus rotundus (common vampire bat)
KEGG pathway dro05131
Organism: Desmodus rotundus (common vampire bat) (Eukaryotes > Animals > Mammals > Chiroptera)
Derived from the reference map by orthology, which does not show that the pathway is active here.
Class: Human Diseases > Infectious disease: bacterial

[Interactions and regulation (reference wiring, genes placed by orthology)]
* The complex of VCL + TLN1/TLN2 activates ACTG1/ACTB.
* The complex of ITGA5 + ITGB1 activates SRC.
* The complex of ITGA5 + ITGB1 binds ACTN1/ACTN4, ILK and TLN1/TLN2.
* TLN1/TLN2 binds VCL.
* ILK activates ACTG1/ACTB.
* ACTN1/ACTN4 activates ACTG1/ACTB.
* SRC binds TLN1/TLN2.
* SRC activates CTTN/HCLS1, the complex of BCAR1 + CRKL/CRK and PXN by phosphorylation.
* SRC indirectly activates RHOA/112307557 [RHOA].
* RHOA/112307557 [RHOA] activates DIAPH1 and ROCK1/ROCK2.
* DIAPH1 indirectly activates ACTG1/ACTB.
* ROCK1/ROCK2 activates MYL2 group (MYL2, MYL5, MYL7, MYL9, MYL10, MYL11, 112310708 [MYL2], 112322715 [MYL12], 112322716 [MYL12]) by phosphorylation.
* MYL2 group indirectly activates ACTG1/ACTB.
* PXN activates the complex of BCAR1 + CRKL/CRK.
* PXN indirectly activates CDC42.
* The complex of BCAR1 + CRKL/CRK activates ELMO1/ELMO2.
* CTTN/HCLS1 activates CRKL/CRK and ACTR2 group (ACTR2, ACTR3B, ACTR3, ARPC5, ARPC5L, ARPC4, ARPC3, ARPC1A, ARPC1B, ARPC2, 112306229 [ARPC5]).
* ACTR2 group activates ACTG1/ACTB.
* The complex of DOCK1 + ELMO1/ELMO2 activates RAC1.
* RAC1 activates WASF1/WASF2.
* WASF1/WASF2 activates ACTR2 group.
* CDC42 binds WASL.
* WASL activates ACTR2 group.
* WASL binds VCL.
* VCL binds PFN4 group (PFN4, PFN2, PFN1, PFN3).
* 1-Phosphatidyl-1D-myo-inositol 5-phosphate activates EGFR.
* EGFR activates PIK3CD group (PIK3CD, PIK3CA, PIK3CB, PIK3R2, PIK3R3, PIK3R1).
* PIK3CD group activates Phosphatidylinositol-3,4,5-trisphosphate.
* Phosphatidylinositol-3,4,5-trisphosphate activates CYTH1 group (CYTH1, CYTH2, CYTH3, CYTH4) and AKT1/AKT3/AKT2.
* CYTH1 group activates ARF6.
* ARF6 activates ARF1.
* ARF1 activates WASF1/WASF2.
* AKT1/AKT3/AKT2 activates MDM2 by phosphorylation.
* AKT1/AKT3/AKT2 indirectly activates RPS6KB1/RPS6KB2 by phosphorylation.
* AKT1/AKT3/AKT2 inhibits FOXO1 group (FOXO1, FOXO3, FOXO4, FOXO6) and GSK3A/GSK3B by phosphorylation.
* MDM2 inhibits TP53.
* TP53 induces expression of BCL2L1 and BCL2.
* ATM activates TP53.
* PLCB4 group (PLCB4, PLCB1, PLCB2, PLCB3, PLCD3, PLCD4, PLCD1, PLCE1, PLCG1, PLCG2, PLCZ1) activates D-myo-Inositol 1,4,5-trisphosphate.
* D-myo-Inositol 1,4,5-trisphosphate activates ITPR1/ITPR2/ITPR3.
* ITPR1/ITPR2/ITPR3 activates Calcium cation.
* Calcium cation activates CAST.
* CAST inhibits the complex of CAPNS1 + CAPN1/CAPN2.
* CAPN1/CAPN2 inhibits TP53 by phosphorylation.
* BNIP3 activates PPID.
* The complex of HK2 group (HK2, HK1, HKDC1, HK3) + VDAC1 indirectly inhibits BAX.
* BAX indirectly activates CYCS/112320658 [CYC]/112322221 [CYC].
* IL1B activates IL1R1.
* IL1R1 indirectly activates TRAF6.
* TRAF6 activates the complex of TAB1/TAB2/TAB3 + MAP3K7.
* The complex of TAB1/TAB2/TAB3 + MAP3K7 activates CHUK/IKBKB by phosphorylation.
* Lipopolysaccharide activates CD14.
* CD14 activates TLR4.
* TLR4 indirectly activates TRAF6.
* 112314268 [CASP4]/112314306 [CASP4]/112314322 [CASP4] indirectly activates IL1B and IL18.
* TNF activates TNFRSF1A.
* TNFRSF1A activates the complex of TRAF2/TRAF5 + RIPK1 + TRADD.
* The complex of TRAF2/TRAF5 + RIPK1 + TRADD activates the complex of TAB1/TAB2/TAB3 + MAP3K7.
* TLR5 indirectly activates TRAF6.
* The complex of UBE2N + UBE2V1/UBE2V2 activates TRAF2/TRAF5 by ubiquitination.
* TNIP1 inhibits IKBKG.
* The complex of CHUK/IKBKB + IKBKG phosphorylates NFKBIA/NFKBIB.
* NFKBIA/NFKBIB dissociates from the complex of NFKB1 + RELA.
* The complex of NFKB1 + RELA induces expression of TNF, CXCL8 and TIFA.
* The complex of RBX1/CUL1/SKP1 + BTRC/FBXW11 + UBE2D1 group (UBE2D1, UBE2D4, UBE2D3, UBE2D2, 112303903 [UBE2D], 112309039 [UBE2D], 112310041 [UBE2D], 112315104 [UBE2D], 112315105 [UBE2D], 112315114 [UBE2D], 112315115 [UBE2D], 112315121 [UBE2D], 112315122 [UBE2D], 112315123 [UBE2D], 112323091 [UBE2D]) activates NFKBIA/NFKBIB by ubiquitination.
* U2AF1 induces expression of CXCL8, CCL5, CSF2 and IL1B.
* Diacylglycerol activates PRKCD/PRKCE/PRKCQ.
* PRKCD/PRKCE/PRKCQ indirectly activates TRAF2.
* TRAF2 activates RIPK1.
* RIPK1 activates the complex of TAB1/TAB2/TAB3 + MAP3K7.
* The complex of RBCK1 + RNF31 + SHARPIN activates RIPK1 by ubiquitination.
* Diacylglycerol indirectly activates the complex of BCL10 + MALT1.
* The complex of BCL10 + MALT1 activates TRAF6.
* D-glycero-beta-D-manno-Heptose 1,7-bisphosphate indirectly activates TIFA.
* TIFA activates TRAF6.
* The complex of UBE2V1/UBE2V2 + UBE2N activates TRAF6.
* The complex of NOD1 + ARHGEF2 activates RIPK2.
* RIPK2 activates CHUK/IKBKB by phosphorylation.
* RIPK2 indirectly activates MAPK9/MAPK8/MAPK10.
* RIPK2 indirectly induces expression of BCL2.
* BCL2 inhibits PPID.
* MAPK9/MAPK8/MAPK10 activates JUN by phosphorylation.
* CGAS activates STING1 via Cyclic GMP-AMP.
* ARF1 activates STING1.
* STING1 activates TBK1.
* TBK1 activates IRF3.
* IRF3 induces expression of IFNB1.
* MAPK1/MAPK3 activates RPS6KA5 by phosphorylation.
* RPS6KA5 activates H3-3B group (H3-3B, H3-3A, 112300554 [H3], 112301455 [H3], 112304997 [H3], 112306539 [H3], 112311283 [H3], 112313616 [H3], 112313633 [H3], 112313634 [H3], 112313635 [H3], 112313672 [H3], 112313673 [H3], 112313674 [H3], 112313720 [H3], 112313932 [H3], 112313937 [H3]) and CBX3 by phosphorylation.
* H3-3B group induces expression of CXCL8.
* CBX3 induces expression of CXCL8.
* The complex of ATG16L1 + ATG5 + ATG12 activates MAP1LC3B group (MAP1LC3B, MAP1LC3A, MAP1LC3C, 112308248 [MAP1LC]).
* MYD88 indirectly activates TBK1.
* RRAGA group (RRAGA, RRAGB, RRAGD, RRAGC, 112312511 [RRAGA_B], 112307266 [RRAGC_D]) activates MTOR/RPTOR/AKT1S1.
* 1-Phosphatidyl-1D-myo-inositol 3-phosphate binds WIPI1/WIPI2.
* WIPI1/WIPI2 binds TECPR1.
* TECPR1 binds ATG5.
* MAP1LC3B group binds SQSTM1 and CALCOCO2.
* CALCOCO2 binds UBA52 group (UBA52, RPS27A, 112319867 [RP-L40e], 112300751 [RP-S27Ae], 112309853 [RP-S27Ae], 112314911 [RP-S27Ae], 112319227 [RP-S27Ae], 112320063 [RP-S27Ae]) and SEPTIN2 group (SEPTIN2, SEPTIN12, SEPTIN9, SEPTIN3, SEPTIN6, SEPTIN8, SEPTIN11, SEPTIN7).
* SQSTM1 binds UBA52 group and SEPTIN2 group.
* C3 is linked to ATG16L1 (relation type not given).
* ATG16L1 is linked to MAP1LC3B group (relation type not given).
* FNBP1/FNBP1L indirectly inhibits SQSTM1 and CALCOCO2.
* NAIP activates NLRC4.
* NLRC4 activates the complex of PYCARD/112304871 [PYCARD] + CASP1.
* GLMN inhibits NLRP3 and NLRC4.
* NLRP3 activates the complex of PYCARD/112304871 [PYCARD] + CASP1.
* CASP1 activates IL1B and IL18.

[Genes]
* HK2 (112302963): hexokinase-2 [K00844; EC 2.7.1.1]
* HK1 (112305499): hexokinase-1 [K00844; EC 2.7.1.1]
* HKDC1 (112305506): putative hexokinase HKDC1 [K00844; EC 2.7.1.1]
* HK3 (112320357): hexokinase-3 isoform X1 [K00844; EC 2.7.1.1]
* PIK3C3 (112322978): phosphatidylinositol 3-kinase catalytic subunit type 3 [K00914; EC 2.7.1.137]
* PIK3CD (112299448): phosphatidylinositol 4,5-bisphosphate 3-kinase catalytic subunit delta isoform [K00922; EC 2.7.1.153]
* PIK3CA (112307667): phosphatidylinositol 4,5-bisphosphate 3-kinase catalytic subunit alpha isoform [K00922; EC 2.7.1.153]
* PIK3CB (112310002): phosphatidylinositol 4,5-bisphosphate 3-kinase catalytic subunit beta isoform isoform X1 [K00922; EC 2.7.1.153]
* PLCG1 (112303845): 1-phosphatidylinositol 4,5-bisphosphate phosphodiesterase gamma-1 isoform X1 [K01116; EC 3.1.4.11]
* CAPN1 (112317121): calpain-1 catalytic subunit [K01367; EC 3.4.22.52]
* CASP1 (112314315): caspase-1 [K01370; EC 3.4.22.36]
* BAX (112310132): apoptosis regulator BAX [K02159]
* BCL2 (112322759): LOW QUALITY PROTEIN: apoptosis regulator Bcl-2 [K02161]
* NFKB1 (112317867): nuclear factor NF-kappa-B p105 subunit isoform X1 [K02580]
* NFKBIB (112320245): NF-kappa-B inhibitor beta [K02581]
* PIK3R2 (112305224): phosphatidylinositol 3-kinase regulatory subunit beta [K02649]
* PIK3R3 (112314466): phosphoinositide-3-kinase regulatory subunit alpha/beta/delta [K02649]
* PIK3R1 (112321016): phosphatidylinositol 3-kinase regulatory subunit alpha isoform X1 [K02649]
* RIPK1 (112297551): receptor-interacting serine/threonine-protein kinase 1 isoform X1 [K02861; EC 2.7.11.1]
* UBA52 (112305093): ubiquitin-60S ribosomal protein L40 [K02927]
* 112319867: ubiquitin-60S ribosomal protein L40-like [K02927]
* RPS27A (112297914): ubiquitin-40S ribosomal protein S27a [K02977]
* 112300751: ubiquitin-like [K02977]
* 112309853: ubiquitin-like [K02977]
* 112314911: ubiquitin-40S ribosomal protein S27a [K02977]
* 112319227: ubiquitin-like [K02977]
* 112320063: ubiquitin-40S ribosomal protein S27a-like [K02977]
* GSK3B (112320540): glycogen synthase kinase-3 beta isoform X1 [K03083; EC 2.7.11.26]
* SKP1 (112318134): S-phase kinase-associated protein 1 [K03094]
* TNF (112302067): tumor necrosis factor isoform X1 [K03156]
* TNFRSF1A (112321955): tumor necrosis factor receptor superfamily member 1A [K03158]
* TRADD (112300831): tumor necrosis factor receptor type 1-associated DEATH domain protein isoform X1 [K03171]
* TRAF2 (112306448): TNF receptor-associated factor 2 [K03173; EC 2.3.2.27]
* TRAF6 (112303407): TNF receptor-associated factor 6 isoform X1 [K03175; EC 2.3.2.27]
* CUL1 (112308266): cullin 1 [K03347]
* BTRC (112300376): F-box and WD-40 domain protein 1/11 [K03362]
* FBXW11 (112319740): F-box and WD-40 domain protein 1/11 [K03362]
* CAPN2 (112318759): calpain-2 catalytic subunit [K03853; EC 3.4.22.53]
* RBX1 (112321770): E3 ubiquitin-protein ligase RBX1 [K03868; EC 2.3.2.32]
* C3 (112312430): complement C3 [K03990]
* CAST (112307543): calpastatin isoform X1 [K04281]
* EGFR (112306912): epidermal growth factor receptor [K04361; EC 2.7.10.1]
* MAPK1 (112301746): mitogen-activated protein kinase 1 [K04371; EC 2.7.11.24]
* MAPK3 (112304801): mitogen-activated protein kinase 3 [K04371; EC 2.7.11.24]
* IL1R1 (112315147): interleukin-1 receptor type 1 [K04386]
* CD14 (112318027): monocyte differentiation antigen CD14 [K04391]
* RAC1 (112319549): ras-related C3 botulinum toxin substrate 1 [K04392]
* CDC42 (112299195): cell division control protein 42 homolog isoform X1 [K04393]
* 112314268: caspase-13-like [K04394; EC 3.4.22.57, 3.4.22.64]
* 112314306: caspase-13-like isoform X1 [K04394; EC 3.4.22.57, 3.4.22.64]
* 112314322: caspase-13-like [K04394; EC 3.4.22.57, 3.4.22.64]
* TAB1 (112322023): TGF-beta-activated kinase 1 and MAP3K7-binding protein 1 [K04403]
* TAB2 (112297111): TGF-beta-activated kinase 1 and MAP3K7-binding protein 2 [K04404]
* MAP3K7 (112296959): mitogen-activated protein kinase kinase kinase 7 isoform X1 [K04427; EC 2.7.11.25]
* CRKL (112301790): crk-like protein [K04438]
* CRK (112308445): adapter molecule crk isoform X1 [K04438]
* MAPK9 (112296379): mitogen-activated protein kinase 9 isoform X1 [K04440; EC 2.7.11.24]
* MAPK8 (112305558): mitogen-activated protein kinase 8 isoform X1 [K04440; EC 2.7.11.24]
* MAPK10 (112317841): mitogen-activated protein kinase 10 isoform X1 [K04440; EC 2.7.11.24]
* MAPK14 (112302047): mitogen-activated protein kinase 14 isoform X1 [K04441; EC 2.7.11.24]
* MAPK13 (112302140): mitogen-activated protein kinase 13 [K04441; EC 2.7.11.24]
* MAPK12 (112321896): mitogen-activated protein kinase 12 [K04441; EC 2.7.11.24]
* MAPK11 (112322057): mitogen-activated protein kinase 11-like [K04441; EC 2.7.11.24]
* RPS6KA5 (112311411): ribosomal protein S6 kinase alpha-5 [K04445; EC 2.7.11.1]
* JUN (112314642): LOW QUALITY PROTEIN: transcription factor AP-1 [K04448]
* TP53 (112308825): cellular tumor antigen p53 [K04451]
* AKT1 (112311458): RAC-alpha serine/threonine-protein kinase isoform X1 [K04456; EC 2.7.11.1]
* AKT3 (112318919): RAC-gamma serine/threonine-protein kinase [K04456; EC 2.7.11.1]
* AKT2 (112320130): RAC-beta serine/threonine-protein kinase [K04456; EC 2.7.11.1]
* CHUK (112300474): LOW QUALITY PROTEIN: inhibitor of nuclear factor kappa-B kinase subunit alpha [K04467; EC 2.7.11.10]
* 112307557: transforming protein RhoA-like isoform X1 [K04513]
* RHOA (112309492): transforming protein RhoA [K04513]
* ROCK1 (112322916): rho-associated protein kinase 1 isoform X1 [K04514; EC 2.7.11.39]
* IL1B (112302944): interleukin-1 beta [K04519]
* BCL2L1 (112304196): bcl-2-like protein 1 [K04570]
* RPS6KB1 (112316527): ribosomal protein S6 kinase beta-1 isoform X1 [K04688; EC 2.7.11.1]
* RPS6KB2 (112317229): ribosomal protein S6 kinase beta-2 [K04688; EC 2.7.11.1]
* ATM (112314280): serine-protein kinase ATM [K04728; EC 2.7.11.1]
* MYD88 (112309628): myeloid differentiation primary response protein MyD88 [K04729]
* NFKBIA (112296519): NF-kappa-B inhibitor alpha [K04734]
* RELA (112317202): transcription factor p65 [K04735]
* ITPR1 (112309625): inositol 1,4,5-trisphosphate receptor type 1 [K04958]
* ITPR2 (112318382): LOW QUALITY PROTEIN: inositol 1,4,5-trisphosphate receptor type 2 [K04959]
* ITPR3 (112302101): inositol 1,4,5-trisphosphate receptor type 3 [K04960]
* TBK1 (112319039): serine/threonine-protein kinase TBK1 [K05410; EC 2.7.11.10]
* IRF3 (112310089): interferon regulatory factor 3 [K05411]
* IFNB1 (112300024): interferon beta [K05415]
* CSF2 (112301620): granulocyte-macrophage colony-stimulating factor [K05427]
* IL18 (112314192): interleukin-18 [K05482]
* ACTG1 (112298712): actin, cytoplasmic 2 [K05692]
* ACTB (112319437): actin, cytoplasmic 1 [K05692]
* ACTN1 (112311182): alpha-actinin-1 isoform X1 [K05699]
* ACTN4 (112320200): alpha-actinin-4 [K05699]
* VCL (112305432): vinculin isoform X1 [K05700]
* SRC (112303920): proto-oncogene tyrosine-protein kinase Src [K05704; EC 2.7.10.2]
* ITGB1 (112317701): integrin beta-1 [K05719]
* BCAR1 (112300743): breast cancer anti-estrogen resistance 1 [K05726]
* DIAPH1 (112318195): protein diaphanous homolog 1 [K05740]
* WASF2 (112299263): wiskott-Aldrich syndrome protein family member 2 [K05748]
* WASF1 (112297330): wiskott-Aldrich syndrome protein family member 1 [K05753]
* ARPC5 (112297902): actin-related protein 2/3 complex subunit 5 [K05754]
* 112306229: actin-related protein 2/3 complex subunit 5-like protein [K05754]
* ARPC5L (112306529): actin-related protein 2/3 complex subunit 5-like protein [K05754]
* ARPC4 (112301228): actin-related protein 2/3 complex subunit 4 [K05755]
* ARPC3 (112310846): LOW QUALITY PROTEIN: actin-related protein 2/3 complex subunit 3 [K05756]
* ARPC1A (112314905): actin-related protein 2/3 complex subunit 1A [K05757]
* ARPC1B (112314915): actin-related protein 2/3 complex subunit 1B isoform X1 [K05757]
* ARPC2 (112307737): actin-related protein 2/3 complex subunit 2 [K05758]
* PFN4 (112297747): profilin-4 [K05759]
* PFN2 (112300989): profilin-2 isoform X1 [K05759]
* PFN1 (112308618): profilin-1 [K05759]
* PFN3 (112320350): profilin-3 [K05759]
* PXN (112310483): paxillin [K05760]
* PLCD3 (112298878): 1-phosphatidylinositol 4,5-bisphosphate phosphodiesterase delta-3 [K05857; EC 3.1.4.11]
* PLCD4 (112307779): 1-phosphatidylinositol 4,5-bisphosphate phosphodiesterase delta-4 [K05857; EC 3.1.4.11]
* PLCD1 (112309785): 1-phosphatidylinositol 4,5-bisphosphate phosphodiesterase delta-1 isoform X1 [K05857; EC 3.1.4.11]
* PLCB4 (112304122): 1-phosphatidylinositol 4,5-bisphosphate phosphodiesterase beta-4 isoform X1 [K05858; EC 3.1.4.11]
* PLCB1 (112304255): 1-phosphatidylinositol 4,5-bisphosphate phosphodiesterase beta-1 isoform X1 [K05858; EC 3.1.4.11]
* PLCB2 (112311437): 1-phosphatidylinositol 4,5-bisphosphate phosphodiesterase beta-2 isoform X1 [K05858; EC 3.1.4.11]
* PLCB3 (112317151): 1-phosphatidylinositol 4,5-bisphosphate phosphodiesterase beta-3 [K05858; EC 3.1.4.11]
* PLCG2 (112300725): 1-phosphatidylinositol 4,5-bisphosphate phosphodiesterase gamma-2 [K05859; EC 3.1.4.11]
* PLCE1 (112307376): 1-phosphatidylinositol 4,5-bisphosphate phosphodiesterase epsilon-1 [K05860; EC 3.1.4.11]
* PLCZ1 (112318678): 1-phosphatidylinositol 4,5-bisphosphate phosphodiesterase zeta-1 [K05861; EC 3.1.4.11]
* VDAC1 (112318103): voltage-dependent anion-selective channel protein 1 [K05862]
* PPID (112312337): peptidyl-prolyl cis-trans isomerase D [K05864; EC 5.2.1.8]
* PRKCD (112301220): protein kinase C delta type isoform X1 [K06068; EC 2.7.11.13]
* CTTN (112317199): src substrate cortactin isoform X1 [K06106]
* HCLS1 (112320555): hematopoietic lineage cell-specific protein [K06106]
* CD44 (112303287): CD44 antigen isoform X1 [K06256]
* TLN1 (112304416): talin-1 isoform X1 [K06271]
* TLN2 (112311282): talin-2 [K06271]
* ILK (112312782): integrin-linked protein kinase isoform X1 [K06272; EC 2.7.11.1]
* ITGA5 (112318448): integrin alpha-5 [K06484]
* MDM2 (112319061): E3 ubiquitin-protein ligase Mdm2 isoform X1 [K06643; EC 2.3.2.27]
* 112303903: ubiquitin-conjugating enzyme E2-17 kDa-like isoform X1 [K06689; EC 2.3.2.23]
* UBE2D1 (112305595): ubiquitin-conjugating enzyme E2 D1 [K06689; EC 2.3.2.23]
* UBE2D4 (112306991): ubiquitin-conjugating enzyme E2 D4 [K06689; EC 2.3.2.23]
* 112309039: ubiquitin-conjugating enzyme E2 D2-like [K06689; EC 2.3.2.23]
* 112310041: ubiquitin-conjugating enzyme E2-17 kDa-like [K06689; EC 2.3.2.23]
* 112315104: ubiquitin-conjugating enzyme E2-17 kDa-like [K06689; EC 2.3.2.23]
* 112315105: ubiquitin-conjugating enzyme E2-17 kDa-like [K06689; EC 2.3.2.23]
* 112315114: ubiquitin-conjugating enzyme E2-17 kDa-like [K06689; EC 2.3.2.23]
* 112315115: ubiquitin-conjugating enzyme E2 D2-like [K06689; EC 2.3.2.23]
* 112315121: ubiquitin-conjugating enzyme E2 D2-like [K06689; EC 2.3.2.23]
* 112315122: ubiquitin-conjugating enzyme E2-17 kDa-like [K06689; EC 2.3.2.23]
* 112315123: ubiquitin-conjugating enzyme E2 D2-like [K06689; EC 2.3.2.23]
* UBE2D3 (112317649): ubiquitin-conjugating enzyme E2 D3 [K06689; EC 2.3.2.23]
* UBE2D2 (112317973): ubiquitin-conjugating enzyme E2 D2 [K06689; EC 2.3.2.23]
* 112323091: ubiquitin-conjugating enzyme E2 D3-like [K06689; EC 2.3.2.23]
* FOXO1 (112312153): forkhead box protein O1 [K07201]
* MTOR (112299108): serine/threonine-protein kinase mTOR isoform X1 [K07203; EC 2.7.11.1]
* RPTOR (112298706): regulatory-associated protein of mTOR [K07204]
* IKBKB (112321547): inhibitor of nuclear factor kappa-B kinase subunit beta isoform X1 [K07209; EC 2.7.11.10]
* IKBKG (112296261): NF-kappa-B essential modulator isoform X1 [K07210]
* BCL10 (112309355): B-cell lymphoma/leukemia 10 [K07368]
* MALT1 (112322863): mucosa-associated lymphoid tissue lymphoma translocation protein 1 [K07369; EC 3.4.22.-]
* ARF1 (112305074): ADP-ribosylation factor 1 [K07937]
* ARF6 (112311499): ADP-ribosylation factor 6 [K07941]
* PIK3R4 (112309598): phosphoinositide 3-kinase regulatory subunit 4 [K08333; EC 2.7.11.1]
* BECN1 (112298578): beclin-1 [K08334]
* BECN2 (112318767): beclin-2 [K08334]
* ATG12 (112307208): ubiquitin-like protein ATG12 [K08336]
* ATG5 (112296984): autophagy-related protein 5 [K08339]
* CAPNS1 (112320155): LOW QUALITY PROTEIN: calpain small subunit 1 [K08583]
* NOD1 (112306997): nucleotide-binding oligomerization domain-containing protein 1 [K08727]
* CYCS (112306993): cytochrome c [K08738]
* 112320658: cytochrome c [K08738]
* 112322221: cytochrome c [K08738]
* GSK3A (112320087): glycogen synthase kinase-3 alpha [K08822; EC 2.7.11.26]
* RIPK2 (112310313): receptor-interacting serine/threonine-protein kinase 2 [K08846; EC 2.7.11.1]
* FOXO3 (112296999): forkhead box protein O3 [K09408]
* TRAF5 (112296542): TNF receptor-associated factor 5 isoform X1 [K09849]
* CXCL8 (112321932): interleukin-8 [K10030]
* TLR4 (112306266): toll-like receptor 4 isoform X1 [K10160]
* TLR5 (112318779): toll-like receptor 5 [K10168]
* MYL2 (112310679): myosin regulatory light chain 2, ventricular/cardiac muscle isoform [K10351]
* 112310708: myosin regulatory light chain 2, ventricular/cardiac muscle isoform-like [K10351]
* MAP1LC3B (112300704): LOW QUALITY PROTEIN: microtubule-associated proteins 1A/1B light chain 3B [K10435]
* MAP1LC3A (112303948): microtubule-associated proteins 1A/1B light chain 3A [K10435]
* 112308248: microtubule-associated proteins 1A/1B light chain 3B-like [K10435]
* MAP1LC3C (112318768): microtubule-associated proteins 1A/1B light chain 3C [K10435]
* UBE2N (112313822): ubiquitin-conjugating enzyme E2 N [K10580; EC 2.3.2.23]
* RBCK1 (112304086): ranBP-type and C3HC4-type zinc finger-containing protein 1 isoform X1 [K10630; EC 2.3.2.31]
* UBE2V1 (112303806): LOW QUALITY PROTEIN: ubiquitin-conjugating enzyme E2 variant 1 [K10704]
* UBE2V2 (112320848): ubiquitin-conjugating enzyme E2 variant 2 [K10704]
* H3-3B (112298657): histone H3.3 [K11253]
* 112300554: histone H3.3C-like [K11253]
* 112301455: histone H3.3-like [K11253]
* 112304997: histone H3-like centromeric protein A [K11253]
* 112306539: histone H3.3-like [K11253]
* 112311283: histone H3.3-like [K11253]
* 112313616: uncharacterized protein LOC112313616 [K11253]
* 112313633: histone H3.1 [K11253]
* 112313634: histone H3.1 isoform X1 [K11253]
* 112313635: histone H3.1 [K11253]
* 112313672: histone H3.1 [K11253]
* 112313673: histone H3.1 [K11253]
* 112313674: histone H3.1 [K11253]
* 112313720: histone H3 [K11253]
* 112313932: histone H3.1-like [K11253]
* 112313937: uncharacterized protein LOC112313937 [K11253]
* H3-3A (112318820): histone H3.3 [K11253]
* CBX3 (112306979): chromobox protein homolog 3 isoform X1 [K11586]
* RNF31 (112301153): E3 ubiquitin-protein ligase RNF31 isoform X1 [K11974; EC 2.3.2.31]
* FOXO4 (112300115): LOW QUALITY PROTEIN: forkhead box protein O4 [K12358]
* ELMO1 (112306921): engulfment and cell motility protein 1 [K12366]
* CCL5 (112298838): C-C motif chemokine 5 [K12499]
* STING1 (112318146): stimulator of interferon genes protein [K12654]
* MYL5 (112316654): myosin light chain 5 [K12753]
* MYL7 (112306911): LOW QUALITY PROTEIN: myosin regulatory light chain 2, atrial isoform [K12754]
* MYL9 (112303838): myosin regulatory light polypeptide 9 [K12755]
* MYL10 (112314752): myosin regulatory light chain 10 [K12756]
* 112322715: myosin regulatory light chain 12B [K12757]
* 112322716: myosin regulatory light polypeptide 9 [K12757]
* MYL11 (112304819): myosin regulatory light chain 2, skeletal muscle isoform isoform X1 [K12758]
* ARHGEF2 (112317066): rho guanine nucleotide exchange factor 2 isoform X1 [K12791]
* TAB3 (112301988): TGF-beta-activated kinase 1 and MAP3K7-binding protein 3 [K12793]
* PYCARD (112304817): LOW QUALITY PROTEIN: apoptosis-associated speck-like protein containing a CARD [K12799]
* 112304871: LOW QUALITY PROTEIN: apoptosis-associated speck-like protein containing a CARD [K12799]
* NLRP3 (112305210): NACHT, LRR and PYD domains-containing protein 3 [K12800]
* NLRC4 (112297814): NLR family CARD domain-containing protein 4 [K12805]
* NAIP (112321070): baculoviral IAP repeat-containing protein 1 [K12807]
* U2AF1 (112306154): splicing factor U2AF 35 kDa subunit [K12836]
* DOCK1 (112300245): dedicator of cytokinesis protein 1 [K13708]
* SQSTM1 (112296377): sequestosome-1 isoform X1 [K14381]
* BNIP3 (112300237): BCL2/adenovirus E1B 19 kDa protein-interacting protein 3 [K15464]
* AKT1S1 (112310069): proline-rich AKT1 substrate 1 [K16184]
* RRAGA (112302876): Ras-related GTP-binding protein A/B [K16185]
* RRAGB (112308162): Ras-related GTP-binding protein A/B [K16185]
* 112312511: Ras-related GTP-binding protein A/B [K16185]
* RRAGD (112296949): Ras-related GTP-binding protein C/D [K16186]
* RRAGC (112299374): Ras-related GTP-binding protein C/D [K16186]
* 112307266: Ras-related GTP-binding protein C/D [K16186]
* SEPTIN12 (112298450): septin-12 [K16938]
* SEPTIN9 (112298685): septin-9 isoform X1 [K16938]
* SEPTIN3 (112321727): neuronal-specific septin-3 [K16938]
* SEPTIN6 (112310736): septin-6 isoform X1 [K16939]
* SEPTIN8 (112318102): septin-8 isoform X1 [K16939]
* SEPTIN11 (112321753): septin-11 isoform X1 [K16939]
* SEPTIN2 (112307758): septin-2 [K16942]
* SEPTIN7 (112306848): LOW QUALITY PROTEIN: septin-7 [K16944]
* ACTR2 (112297870): actin-related protein 2 [K17260]
* ROCK2 (112297718): rho-associated protein kinase 2 isoform X1 [K17388; EC 2.7.11.39]
* CGAS (112319268): LOW QUALITY PROTEIN: cyclic GMP-AMP synthase [K17834; EC 2.7.7.86]
* FOXO6 (112299026): forkhead box protein O6 [K17847]
* ATG14 (112311368): beclin 1-associated autophagy-related key regulator [K17889]
* ATG16L1 (112307742): autophagy-related protein 16-1 [K17890]
* WIPI1 (112316590): WD repeat domain phosphoinositide-interacting protein 1 [K17908]
* WIPI2 (112319592): WD repeat domain phosphoinositide-interacting protein 2 [K17908]
* TECPR1 (112319712): tectonin beta-propeller repeat-containing protein 1 [K17988]
* PRKCE (112297947): protein kinase C epsilon type [K18050; EC 2.7.11.13]
* PRKCQ (112320743): protein kinase C theta type isoform X1 [K18052; EC 2.7.11.13]
* CYTH1 (112298691): cytohesin [K18441]
* CYTH2 (112310206): cytohesin [K18441]
* CYTH3 (112319483): cytohesin [K18441]
* CYTH4 (112321837): cytohesin [K18441]
* ACTR3B (112308276): actin-related protein 3B isoform X1 [K18584]
* ACTR3 (112313015): actin-related protein 3 [K18584]
* ELMO2 (112303998): engulfment and cell motility protein 2 [K18985]
* FNBP1 (112306234): formin-binding protein 1 [K20121]
* FNBP1L (112309063): formin-binding protein 1 [K20121]
* SHARPIN (112315674): shank-associated RH domain-interacting protein [K20894]
* CALCOCO2 (112316317): calcium-binding and coiled-coil domain-containing protein 2 [K21348]
* GLMN (112309205): glomulin [K23345]
* WASL (112299941): neural Wiskott-Aldrich syndrome protein isoform X1 [K23612]
* TIFA (112312444): TRAF-interacting protein with FHA domain-containing protein A [K23826]
* TNIP1 (112319556): TNFAIP3-interacting protein 1 [K23829]
